Organism: Utricularia gibba
Source: MapMan bin assignment (PLAZA 5.0)

Catalytic component NAA30 (1):
unitig_0.g1640

Auxiliary component NAA35 (2):
unitig_0.g2715 unitig_0.g2716

MapMan bin: Protein modification > acetylation > NatC N-terminal acetylase complex
Identifier: 18.2.3
Parent bin: Protein modification > acetylation
Child terms with annotated genes: Protein modification > acetylation > NatC N-terminal acetylase complex > catalytic component NAA30 (1); Protein modification > acetylation > NatC N-terminal acetylase complex > auxiliary component NAA35 (2)
